A KEGG organism pathway
Organism: Actinoalloteichus sp. GBA129-24 (Prokaryotes > Bacteria > Actinomycetota > Actinoalloteichus)
The steps and any description are KEGG's general ones. This genome's genes are matched to them by orthology.

Genes:
- UA75_12765: BNR repeat-like domain [K01186; EC 3.2.1.18]
- UA75_20845: BNR repeat-like domain [K01186; EC 3.2.1.18]
- UA75_20345: glycosyl hydrolase family 20,F5/8 type C domain-containing protein [K12373; EC 3.2.1.52]
- UA75_08865: beta-mannosidase [K01192; EC 3.2.1.25]
- UA75_11930: Alpha-L-fucosidase [K01206; EC 3.2.1.51]
- UA75_12660: Glycosyl hydrolase family 65, N-terminal domain [K15923; EC 3.2.1.51]
- UA75_18720: Glycosyl hydrolase family 65, N-terminal domain [K15923; EC 3.2.1.51]

The pathway described above: Other glycan degradation - Actinoalloteichus sp. GBA129-24
KEGG pathway acti00511
Class: Metabolism > Glycan biosynthesis and metabolism
